# Nucleotide metabolism > purines > catabolism > NSH1-NSH2 nucleoside hydrolase heterodimer

Organism: Zea mays
Source: MapMan bin assignment (MapMan store resource 537)

Nucleotide metabolism > purines > catabolism > NSH1-NSH2 nucleoside hydrolase heterodimer > component NSH1 (3):
LOC100274097 LOC100282231 LOC542168

Nucleotide metabolism > purines > catabolism > NSH1-NSH2 nucleoside hydrolase heterodimer > component NSH2 (1):
LOC100193643

Identifier: 6.1.5.3
Parent bin: Nucleotide metabolism > purines > catabolism
Child terms with annotated genes: Nucleotide metabolism > purines > catabolism > NSH1-NSH2 nucleoside hydrolase heterodimer > component NSH1 (3); Nucleotide metabolism > purines > catabolism > NSH1-NSH2 nucleoside hydrolase heterodimer > component NSH2 (1)
